L-arginine biosynthesis in Jiangella rhizosphaerae

Class: Amino-acid biosynthesis. Proteins placed by automatic annotation (unreviewed entries).

Sub-pathway: N(2)-acetyl-L-ornithine from L-glutamate
Step 1 of 4: amino-acid N-acetyltransferase (EC 2.3.1.1); glutamate N-acetyltransferase (EC 2.3.1.35). Genes: argJ (DY240_26480, A0A418KIF4)
  L-glutamate + acetyl-CoA = N-acetyl-L-glutamate + CoA + H(+) [RHEA:24292]
  N(2)-acetyl-L-ornithine + L-glutamate = N-acetyl-L-glutamate + L-ornithine [RHEA:15349]
Step 2 of 4: acetylglutamate kinase (EC 2.7.2.8). Genes: argB (DY240_26475, A0A418KIE1)
  N-acetyl-L-glutamate + ATP = N-acetyl-L-glutamyl 5-phosphate + ADP [RHEA:14629]
Step 3 of 4: N-acetyl-gamma-glutamyl-phosphate reductase (EC 1.2.1.38). Genes: argC (DY240_26485, A0A418KIP0)
  N-acetyl-L-glutamate 5-semialdehyde + phosphate + NADP(+) = N-acetyl-L-glutamyl 5-phosphate + NADPH + H(+) [RHEA:21588]
Step 4 of 4: acetylornithine transaminase (EC 2.6.1.11). Genes: argD (DY240_26470, A0A418KIP9)
  N(2)-acetyl-L-ornithine + 2-oxoglutarate = N-acetyl-L-glutamate 5-semialdehyde + L-glutamate [RHEA:18049]

Sub-pathway: carbamoyl phosphate from bicarbonate
Step 1 of 1: carbamoyl-phosphate synthase (glutamine-hydrolyzing) (EC 6.3.5.5). Genes: carA (DY240_12260, A0A418KR59)
  hydrogencarbonate + L-glutamine + 2 ATP + H2O = carbamoyl phosphate + L-glutamate + 2 ADP + phosphate + 2 H(+) [RHEA:18633]
  L-glutamine + H2O = L-glutamate + NH4(+) [RHEA:15889]
Step 1 of 1: carbamoyl-phosphate synthase (glutamine-hydrolyzing) (EC 6.3.5.5); carbamoyl-phosphate synthase (ammonia) (EC 6.3.4.16). Genes: carB (DY240_12255, A0A418KRP2)
  hydrogencarbonate + L-glutamine + 2 ATP + H2O = carbamoyl phosphate + L-glutamate + 2 ADP + phosphate + 2 H(+) [RHEA:18633]
  hydrogencarbonate + NH4(+) + 2 ATP = carbamoyl phosphate + 2 ADP + phosphate + 2 H(+) [RHEA:18029]

Sub-pathway: L-arginine from L-ornithine and carbamoyl phosphate
Step 2 of 3: argininosuccinate synthase (EC 6.3.4.5). Genes: argG (DY240_18510, A0A418KMZ1)
  L-citrulline + L-aspartate + ATP = 2-(N(omega)-L-arginino)succinate + AMP + diphosphate + H(+) [RHEA:10932]
Step 3 of 3: argininosuccinate lyase (EC 4.3.2.1). Genes: argH (DY240_26450, A0A418KIC3)
  2-(N(omega)-L-arginino)succinate = fumarate + L-arginine [RHEA:24020]

Not placed at a step:
Other members. Genes: argR (DY240_26460, A0A418KIE4), DY240_18750 (A0A418KMW0)
